MapMan bin: RNA processing > organelle machinery > post-transcriptional gene expression regulation > plastidial rRNA processing factor (SOT1)
Species: Erigeron canadensis
Database: MapMan bin assignment (PLAZA 5.0)
Identifier: 16.11.5.8
Parent bin: RNA processing > organelle machinery > post-transcriptional gene expression regulation

Genes assigned to this bin (1):
- ECA236G2757
